# C5-Branched dibasic acid metabolism - Halorientalis pallida MBLA0170
KEGG pathway hpal00660
Organism: Halorientalis pallida MBLA0170
Derived from the reference map by orthology, which does not show that the pathway is active here.
Only part of this genome's gene assignments is listed here.
Class: Metabolism > Carbohydrate metabolism

## Reactions
Itaconate <=> Itaconyl-CoA. ATP + Itaconate + CoA <=> ADP + Orthophosphate + Itaconyl-CoA (R02404, EC 6.2.1.5). Catalysed by succinyl-CoA synthetase alpha subunit: sucD (ACOZ4N_03780); succinyl-CoA synthetase beta subunit: sucC (ACOZ4N_03785).
